A KEGG organism pathway
Organism: Scyliorhinus canicula (smaller spotted catshark) (Eukaryotes > Animals > other Vertebrates > Cartilaginous fishes)
Projected from a reference pathway through KEGG orthologs, so not all of it need apply to this organism.

[Reaction sequence 1 (genes listed for only part of it)]
(1) L-Tryptophan => L-Formylkynurenine. L-Tryptophan + Oxygen <=> L-Formylkynurenine (R00678, EC 1.13.11.11, 1.13.11.52). Catalysed by tryptophan 2,3-dioxygenase: 119963315; indoleamine 2,3-dioxygenase: ido1 (119957514).
(2) L-Formylkynurenine => L-Kynurenine. Reaction R01959. No gene is listed for this step.
(3) L-Kynurenine => 3-Hydroxy-L-kynurenine. Reaction R01960. No gene is listed for this step.
(4) 3-Hydroxy-L-kynurenine => 3-Hydroxyanthranilate. 3-Hydroxy-L-kynurenine + H2O <=> 3-Hydroxyanthranilate + L-Alanine (R02668, EC 3.7.1.3). Catalysed by kynureninase: kynu (119962095).
(5) 3-Hydroxyanthranilate => 2-Amino-3-carboxymuconate semialdehyde. 3-Hydroxyanthranilate + Oxygen <=> 2-Amino-3-carboxymuconate semialdehyde (R02665, EC 1.13.11.6). Catalysed by 3-hydroxyanthranilate 3,4-dioxygenase: haao (119974117).
(6) 2-Amino-3-carboxymuconate semialdehyde => 2-Aminomuconate semialdehyde. 2-Amino-3-carboxymuconate semialdehyde <=> 2-Aminomuconate semialdehyde + CO2 (R04323, EC 4.1.1.45). Catalysed by aminocarboxymuconate-semialdehyde decarboxylase: acmsd (119962063).
(7) 2-Aminomuconate semialdehyde => 2-Aminomuconate. 2-Aminomuconate semialdehyde + NAD+ + H2O <=> 2-Aminomuconate + H+ + NADH (R03889, EC 1.2.1.32). Catalysed by aminomuconate-semialdehyde dehydrogenase: aldh8a1 (119967199).

[Reaction sequence 2 (genes listed for only part of it)]
(1) L-Tryptophan => 5-Hydroxy-L-tryptophan. Reaction R01814. No gene is listed for this step.
(2) 5-Hydroxy-L-tryptophan => Serotonin. 5-Hydroxy-L-tryptophan <=> Serotonin + CO2 (R02701, EC 4.1.1.28). Catalysed by aromatic-L-amino-acid/L-tryptophan decarboxylase: 119966288, 119966290.
(3) Serotonin => N-Acetylserotonin. Acetyl-CoA + Serotonin <=> CoA + N-Acetylserotonin (R02911, EC 2.3.1.87). Catalysed by arylalkylamine N-acetyltransferase: 119978801.
(4) N-Acetylserotonin => Melatonin. S-Adenosyl-L-methionine + N-Acetylserotonin <=> S-Adenosyl-L-homocysteine + Melatonin (R03130, EC 2.1.1.4). Catalysed by acetylserotonin O-methyltransferase: asmt (119977481).

[Further reactions]
* L-Tryptophan => Tryptamine. L-Tryptophan <=> Tryptamine + CO2 (R00685, EC 4.1.1.105, 4.1.1.28). Catalysed by aromatic-L-amino-acid/L-tryptophan decarboxylase: 119966288, 119966290.
* 3-Hydroxyanthranilate => Cinnavalininate. 2 3-Hydroxyanthranilate + 4 Oxygen <=> Cinnavalininate + 2 Superoxide + 2 Hydrogen peroxide + 2 H+ (R02670, EC 1.11.1.6). Catalysed by catalase: cat (119971618).
* Indole-3-acetaldehyde => Indole-3-acetate. Indole-3-acetaldehyde + NAD+ + H2O <=> Indole-3-acetate + NADH + H+ (R02678, EC 1.2.1.3). Catalysed by aldehyde dehydrogenase family 9 member A1: 119964866; aldehyde dehydrogenase family 7 member A1: aldh7a1 (119970407).
* L-Formylkynurenine => Formylanthranilate. L-Formylkynurenine + H2O <=> Formylanthranilate + L-Alanine (R03936, EC 3.7.1.3). Catalysed by kynureninase: kynu.
* L-Kynurenine => Anthranilate. L-Kynurenine + H2O <=> Anthranilate + L-Alanine (R00987, EC 3.7.1.3). Catalysed by kynureninase: kynu.
* L-Kynurenine => 4-(2-Aminophenyl)-2,4-dioxobutanoate. L-Kynurenine + 2-Oxoglutarate <=> 4-(2-Aminophenyl)-2,4-dioxobutanoate + L-Glutamate (R01956, EC 2.6.1.7). Catalysed by kynurenine/2-aminoadipate aminotransferase: aadat (119970723).
* 3-Hydroxy-L-kynurenine => 4-(2-Amino-3-hydroxyphenyl)-2,4-dioxobutanoate. 3-Hydroxy-L-kynurenine + 2-Oxoglutarate <=> 4-(2-Amino-3-hydroxyphenyl)-2,4-dioxobutanoate + L-Glutamate (R04171, EC 2.6.1.7). Catalysed by kynurenine/2-aminoadipate aminotransferase: aadat.
* 3-Hydroxykynurenamine => 4,8-Dihydroxyquinoline. 3-Hydroxykynurenamine + Oxygen <=> 4,8-Dihydroxyquinoline + Ammonia + Hydrogen peroxide (R04907, EC 1.4.3.4). Catalysed by monoamine oxidase: 119958431.
* 2-Oxoadipate => Glutaryl-CoA. 2-Oxoadipate + CoA + NAD+ <=> Glutaryl-CoA + CO2 + NADH + H+ (R01933, EC 1.2.1.-). Catalysed by dihydrolipoyl dehydrogenase: dld (119973777); 2-oxoglutarate dehydrogenase E2 component (dihydrolipoamide succinyltransferase): dlst (119951308); 2-oxoadipate dehydrogenase E1 component: dhtkd1 (119973572).
* Glutaryl-CoA => Crotonoyl-CoA. Glutaryl-CoA + Electron-transferring flavoprotein <=> Crotonoyl-CoA + Reduced electron-transferring flavoprotein + CO2 (R02488, EC 1.3.8.6). Catalysed by glutaryl-CoA dehydrogenase: gcdhb (119957065).
* Crotonoyl-CoA => (S)-3-Hydroxybutanoyl-CoA. (S)-3-Hydroxybutanoyl-CoA <=> Crotonoyl-CoA + H2O (R03026, EC 4.2.1.17). Catalysed by enoyl-CoA hydratase: echs1 (119956078); enoyl-CoA hydratase / long-chain 3-hydroxyacyl-CoA dehydrogenase: 119967472.
* (S)-3-Hydroxybutanoyl-CoA => Acetoacetyl-CoA. (S)-3-Hydroxybutanoyl-CoA + NAD+ <=> Acetoacetyl-CoA + NADH + H+ (R01975, EC 1.1.1.35). Catalysed by 3-hydroxyacyl-CoA dehydrogenase: hadh (119963492).
* Acetoacetyl-CoA => Acetyl-CoA. 2 Acetyl-CoA <=> CoA + Acetoacetyl-CoA (R00238, EC 2.3.1.9). Catalysed by acetyl-CoA C-acetyltransferase: acat2 (119969093), acat1 (119977284).
* 5-Hydroxy-L-tryptophan => 5-Hydroxy-N-formylkynurenine. 5-Hydroxy-L-tryptophan + Oxygen <=> 5-Hydroxy-N-formylkynurenine (R02702, EC 1.13.11.52). Catalysed by indoleamine 2,3-dioxygenase: ido1.
* 5-Hydroxykynurenine => 5-Hydroxykynurenamine. 5-Hydroxykynurenamine + CO2 <=> 5-Hydroxykynurenine (R04909, EC 4.1.1.28). Catalysed by aromatic-L-amino-acid/L-tryptophan decarboxylase: 119966288, 119966290.
* 5-Hydroxykynurenamine => 4,6-Dihydroxyquinoline. 5-Hydroxykynurenamine + H2O + Oxygen <=> 4,6-Dihydroxyquinoline + Ammonia + Hydrogen peroxide + H2O (R04908, EC 1.4.3.4). Catalysed by monoamine oxidase: 119958431.
* Serotonin => 5-Hydroxyindoleacetaldehyde. Serotonin + H2O + Oxygen <=> 5-Hydroxyindoleacetaldehyde + Ammonia + Hydrogen peroxide (R02908, EC 1.4.3.4). Catalysed by monoamine oxidase: 119958431.
* 5-Hydroxyindoleacetaldehyde => 5-Hydroxyindoleacetate. 5-Hydroxyindoleacetaldehyde + NAD+ + H2O <=> 5-Hydroxyindoleacetate + H+ + NADH (R04903, EC 1.2.1.3). Catalysed by aldehyde dehydrogenase family 9 member A1: 119964866; aldehyde dehydrogenase family 7 member A1: aldh7a1.
* 5-Hydroxyindoleacetate => 5-Methoxyindoleacetate. S-Adenosyl-L-methionine + 5-Hydroxyindoleacetate <=> S-Adenosyl-L-homocysteine + 5-Methoxyindoleacetate (R04905, EC 2.1.1.4). Catalysed by acetylserotonin O-methyltransferase: asmt.
* 5-Hydroxyindoleacetaldehyde => 5-Hydroxyindoleacetate. 5-Hydroxyindoleacetaldehyde + Oxygen + H2O <=> 5-Hydroxyindoleacetate + Hydrogen peroxide (R04904, EC 1.2.3.1). Catalysed by aldehyde oxidase: 119958476.
* Serotonin => Formyl-5-hydroxykynurenamine. Serotonin + Oxygen <=> Formyl-5-hydroxykynurenamine (R02909, EC 1.13.11.52). Catalysed by indoleamine 2,3-dioxygenase: ido1.
* Melatonin => Formyl-N-acetyl-5-methoxykynurenamine. Melatonin + Oxygen <=> Formyl-N-acetyl-5-methoxykynurenamine (R03628, EC 1.13.11.52). Catalysed by indoleamine 2,3-dioxygenase: ido1.
* Melatonin => 6-Hydroxymelatonin. Melatonin + [Reduced NADPH---hemoprotein reductase] + Oxygen <=> 6-Hydroxymelatonin + [Oxidized NADPH---hemoprotein reductase] + H2O (R03629, EC 1.14.14.1). Catalysed by cytochrome P450 family 1 subfamily B1: 119967059.
* Tryptamine => Indole-3-acetaldehyde. Tryptamine + H2O + Oxygen <=> Indole-3-acetaldehyde + Ammonia + Hydrogen peroxide (R02173, EC 1.4.3.4). Catalysed by monoamine oxidase: 119958431.

Name of this pathway: Tryptophan metabolism - Scyliorhinus canicula (smaller spotted catshark)
KEGG pathway scau00380
Class: Metabolism > Amino acid metabolism

[Modules complete in this genome]
* Melatonin biosynthesis, animals, tryptophan => serotonin => melatonin (M00037)
* Tryptophan metabolism, tryptophan => kynurenine => 2-aminomuconate (M00038)
